AGORA2 Arthrobacter castelli DSM 16402, a genome-scale metabolic model of Arthrobacter castelli DSM 16402: subsystems with one or two reactions

Polycyclic aromatic hydrocarbon degradation
- 1-Hydroxy-2-naphthoate + 2 H+ + NADH + O2 => 1,2-Naphthalenediol + CO2 + H2O + NAD+ in the cytosol. Salicylate hydroxylase (EC 1.14.13.1), encoded by g.207043.CDS.1643 or g.207043.CDS.4185.
- H+ + NADH + O2 + Salicylic acid, o-Hydroxybenzoic acid => Catechol + CO2 + H2O + NAD+ in the cytosol. salicylate,NADH:oxygen oxidoreductase (1-hydroxylating, decarboxylating) (EC 1.14.13.1), encoded by g.207043.CDS.1643 or g.207043.CDS.4185.

Plant polysaccharide degradation
- Arabinotriose + 2 H2O => 3 L-arabinose in the extracellular space. arabinotriose arabinosidase (EC 3.2.1.55), encoded by g.207043.CDS.2220.
- H2O + Sucrose => D-Fructose + D-glucose in the cytosol. sucrose hydrolyzing enzyme (EC 3.2.1.26), encoded by g.207043.CDS.2645 or g.207043.CDS.2422.

Aminobenzoate degradation
- Benzamide + H2O => benzoate + Ammonium in the cytosol. Acylamide aminohydrolase (EC 3.5.1.4), encoded by g.207043.CDS.3340 or g.207043.CDS.3068 or g.207043.CDS.4043.

Ascorbate and aldarate metabolism
- D-Galactarate => 5-Dehydro-4-deoxy-D-glucarate + H2O in the cytosol. galactarate dehydratase (EC 4.2.1.42), encoded by g.207043.CDS.3352 or g.207043.CDS.3729.
- 5-Dehydro-4-deoxy-D-glucarate + H+ => 2,5-Dioxopentanoate + CO2 + H2O in the cytosol. 5-Dehydro-4-deoxy-D-glucarate hydro-lyase (decarboxylating), irreversible, encoded by g.207043.CDS.997.

Nucleotide sugar metabolism
- dTTP + D-Glucose 1-phosphate + H+ => dTDP-glucose(2-) + Diphosphate in the cytosol. Glucose-1-Phosphate Thymidylyltransferase (EC 2.7.7.24), encoded by g.207043.CDS.3454.
- dTDP-glucose(2-) => dTDP-4-dehydro-6-deoxy-alpha-D-glucose(2-) + H2O in the cytosol. DTDPglucose 4, 6-Dehydratase (EC 4.2.1.46), encoded by g.207043.CDS.3352 or g.207043.CDS.3729.

tRNA Charging
- L-Glutamyl-tRNA(Glu) + H+ + NADPH => L-Glutamate 1-semialdehyde + NADP+ + tRNA (Glu) in the cytosol. glutamyl-tRNA reductase (EC 1.2.1.70), encoded by g.207043.CDS.1268.
- ATP + L-glutamate + tRNA (Glu) => AMP + L-Glutamyl-tRNA(Glu) + Diphosphate in the cytosol. Glutamyl-tRNA synthetase (EC 6.1.1.17), encoded by g.207043.CDS.437.

Tetrahydrobiopterin metabolism
- GTP + H2O => 7,8-dihydroneopterin 3-triphosphate(4-) + Formate + H+ in the cytosol. GTP Cyclohydrolase I (EC 3.5.4.16), encoded by g.207043.CDS.4269.
- 4a-hydroxytetrahydrobiopterin => 6,7-dihydrobiopterin + H2O in the cytosol. Tetrahydrobiopterin-4A-Carbinolamine Dehydratase, encoded by g.207043.CDS.3637.

Miscellaneous
- CO2 + H2O <=> H+ + Bicarbonate in the cytosol. Carboxylic Acid Dissociation (EC 4.2.1.1), encoded by g.207043.CDS.1028.
- Hydrogen peroxide + methanol => formaldehyde + 2 H2O in the cytosol. Peroxidase (Multiple Substrates) (EC 1.11.1.21, 1.11.1.6, 1.11.1.7), encoded by g.207043.CDS.96 or g.207043.CDS.341.

Squalene and cholesterol synthesis
- Isopentenyl diphosphate <=> Dimethylallyl diphosphate in the cytosol. Isopentenyl-Diphosphate D-Isomerase (EC 5.3.3.2), encoded by g.207043.CDS.2159.
- ATP + (R)-mevalonate => (R)-5-phosphonatomevalonate(3-) + ADP + H+ in the cytosol. Mevalonate Kinase (ATP) Cytosol, encoded by g.207043.CDS.4315.

Lipopolysaccharide biosynthesis
- CTP + 3-Deoxy-D-manno-2-octulosonate => CMP-3-deoxy-D-manno-octulosonate + Diphosphate in the cytosol. 3-deoxy-manno-octulosonate cytidylyltransferase (EC 2.7.7.38), encoded by g.207043.CDS.3356.
- dTDP-4-dehydro-6-deoxy-L-mannose(2-) + H+ + NADPH <=> dTDP-L-rhamnose + NADP+ in the cytosol. dTDP-4-dehydrorhamnose reductase, reversible (EC 1.1.1.133), encoded by g.207043.CDS.3868 or g.207043.CDS.3868.

O-glycan degradation
- GT1b + H2O => N-acetylneuraminate + GD1b in the cytosol. Sialidase, Cytosol (Neu2), encoded by g.207043.CDS.2158.

Aminophosphonate metabolism
- H2O + Phosphonoacetaldehyde => Acetaldehyde + phosphate in the cytosol. phosphonoacetaldehyde hydrolase (EC 3.11.1.1), encoded by g.207043.CDS.4441.

Oxidative phosphorylation
- H2O + Diphosphate => H+ + 2 phosphate in the cytosol. Inorganic Diphosphatase (EC 3.6.1.1), encoded by g.207043.CDS.4049.

Vitamin A metabolism
- NAD+ + All-trans-Retinol <=> H+ + NADH + All-trans-Retinal in the cytosol. Retinol Dehydrogenase (All-Trans) (EC 1.1.1.1, 1.1.1.105), encoded by g.207043.CDS.1814 or g.207043.CDS.3971 or g.207043.CDS.3178 or g.207043.CDS.764 or g.207043.CDS.1002 or g.207043.CDS.3611 or g.207043.CDS.2273 or g.207043.CDS.3348 or g.207043.CDS.3273.

Lipoate metabolism
- ATP + Lipoate <=> lipoyl-AMP(1-) + Diphosphate in the cytosol. RE1944 (EC 2.3.1.65), encoded by g.207043.CDS.459 or g.207043.CDS.44.

Selenoamino acid metabolism
- Selenohomocysteine + L-serine => H2O + Selenocystathionine in the cytosol. Selanocystathionine Beta-Synthase (EC 4.2.1.22), encoded by g.207043.CDS.3830.

Steroid metabolism
- 3beta-hydroxyandrost-5-en-17-one 3-sulfate(1-) + H2O => 3beta-hydroxyandrost-5-en-17-one + H+ + sulfate in the cytosol. Steryl-Sulfatase (EC 3.1.6.2), encoded by g.207043.CDS.4333 or g.207043.CDS.3244 or g.207043.CDS.3976 or g.207043.CDS.3556 or g.207043.CDS.4120 or g.207043.CDS.3910.

Others
- H2O + Peptide-L-methionine + Oxidized thioredoxin <=> Peptide-L-methionine (R)-S-oxide + Reduced thioredoxin in the cytosol. Peptide-methionine thioredoxin-disulfide S-oxidoreductase, encoded by g.207043.CDS.901.

CoA catabolism
- N-[(R)-pantothenoyl]-L-cysteinate + ATP <=> N-((R)-4-Phosphopantothenoyl)-L-cysteine + ADP + H+ in the cytosol. ATP:Pantothenate 4-Phosphotransferase (EC 2.7.1.33), encoded by g.207043.CDS.333 or g.207043.CDS.1478.

Bile acid synthesis
- NAD+ + 5beta-cholestane-3alpha,7alpha,26-triol <=> H+ + NADH + 3alpha,7alpha-dihydroxy-5beta-cholestan-26-al in the cytosol. Alcohol Dehydrogenase Bile Acid Biosynthesis, encoded by g.207043.CDS.3273 or g.207043.CDS.3178 or g.207043.CDS.764 or g.207043.CDS.1002 or g.207043.CDS.3611 or g.207043.CDS.3348 or g.207043.CDS.2273 or g.207043.CDS.3971 or g.207043.CDS.1814.